Ubiquinone biosynthesis in Legionella erythra

Class: Cofactor biosynthesis. Proteins placed by automatic annotation (unreviewed entries).

Member: 4-hydroxybenzoate polyprenyltransferase (EC 2.5.1.39). Genes: ubiA (Lery_1802, A0A0W0TLU5)
  all-trans-octaprenyl diphosphate + 4-hydroxybenzoate = 4-hydroxy-3-(all-trans-octaprenyl)benzoate + diphosphate [RHEA:27782]
Member: 2-methoxy-6-polyprenyl-1,4-benzoquinol methylase (EC 2.1.1.201); demethylmenaquinone methyltransferase (EC 2.1.1.163). Genes: ubiE (Lery_0748, A0A0W0TT12)
  a 2-methoxy-6-(all-trans-polyprenyl)benzene-1,4-diol + S-adenosyl-L-methionine = a 5-methoxy-2-methyl-3-(all-trans-polyprenyl)benzene-1,4-diol + S-adenosyl-L-homocysteine + H(+) [RHEA:28286]
  a 2-demethylmenaquinol + S-adenosyl-L-methionine = a menaquinol + S-adenosyl-L-homocysteine + H(+) [RHEA:42640]
Member: 3-demethylubiquinol 3-O-methyltransferase (EC 2.1.1.64); 2-polyprenyl-6-hydroxyphenol methylase (EC 2.1.1.222). Genes: ubiG (Lery_1048, A0A0W0TRB6)
  a 3-demethylubiquinol + S-adenosyl-L-methionine = a ubiquinol + S-adenosyl-L-homocysteine + H(+) [RHEA:44380]
  a 3-(all-trans-polyprenyl)benzene-1,2-diol + S-adenosyl-L-methionine = a 2-methoxy-6-(all-trans-polyprenyl)phenol + S-adenosyl-L-homocysteine + H(+) [RHEA:31411]
Member: 3-demethoxyubiquinol 3-hydroxylase (EC 1.14.99.60). Genes: coq7 (Lery_2844, A0A0W0THI3)
  a 5-methoxy-2-methyl-3-(all-trans-polyprenyl)benzene-1,4-diol + AH2 + O2 = a 3-demethylubiquinol + A + H2O [RHEA:50908]
Other members. Genes: ubiH_2 (Lery_2246, A0A0W0TER3), ubiH_1 (Lery_2245, A0A0W0TER9), ubiJ (Lery_0747, A0A0W0TSJ3), ubiB (Lery_0746, A0A0W0TST6), ubiK (Lery_0496, A0A0W0TW14)
